Organism: Arabidopsis thaliana
Source: MapMan bin assignment (PLAZA 5.0)

Genes assigned to this bin (1):
- AT5G32470 (heme oxygenase-like, multi-helical)

MapMan bin: Coenzyme metabolism > thiamine pyrophosphate biosynthesis > hydroxymethylpyrimidine diphosphate biosynthesis > thiamine monophosphate phosphatase (Th2)
Identifier: 7.2.1.3
Parent bin: Coenzyme metabolism > thiamine pyrophosphate biosynthesis > hydroxymethylpyrimidine diphosphate biosynthesis
